Target: Capn3
Organism: Mus musculus (translated from human by orthology)
Evidence: text mining, prediction, high-throughput screens or automatic expansion of pathway diagrams; not curated as such by hand
Identifier: A2AVV6

Text-mined or predicted regulation:
1. Transcription factors without a cited paper, each regulates transcription of Capn3: Cebpa, Ctcf, Hnf4a, Mitf [PAZAR, DoRothEA confidence D]; Spi1 [HOCOMOCO, PAZAR, DoRothEA confidence C]; Tfap2c [HOCOMOCO, JASPAR, PAZAR, DoRothEA confidence C]